Myo-inositol degradation into acetyl-CoA in Priestia filamentosa

Class: Polyol metabolism. Proteins placed by automatic annotation (unreviewed entries).

Sub-pathway: acetyl-CoA from myo-inositol
Step 1 of 7: inositol 2-dehydrogenase (EC 1.1.1.18); D-chiro-inositol 1-dehydrogenase (EC 1.1.1.369). Genes: iolG (BEH_02285, A0A0H4KFJ9), iolG (BEH_09625, A0A1X7E2S1)
  myo-inositol + NAD(+) = scyllo-inosose + NADH + H(+) [RHEA:16949]
  1D-chiro-inositol + NAD(+) = scyllo-inosine + NADH + H(+) [RHEA:25832]
Step 2 of 7: myo-inosose-2 dehydratase (EC 4.2.1.44). Genes: iolE (BEH_09580, A0A1X7E2Y4)
  scyllo-inosose = 3D-3,5/4-trihydroxycyclohexane-1,2-dione + H2O [RHEA:14065]
Step 3 of 7: 3D-(3,5/4)-trihydroxycyclohexane-1,2-dione acylhydrolase (decyclizing) (EC 3.7.1.22). Genes: iolD (BEH_09600, A0A1X7E2N0)
  3D-3,5/4-trihydroxycyclohexane-1,2-dione + H2O = 5-deoxy-D-glucuronate + H(+) [RHEA:25836]
Step 5 of 7: 5-dehydro-2-deoxygluconokinase (EC 2.7.1.92). Genes: iolC (BEH_09610, A0A1X7E3G1)
  5-dehydro-2-deoxy-D-gluconate + ATP = 6-phospho-5-dehydro-2-deoxy-D-gluconate + ADP + H(+) [RHEA:13497]
Step 7 of 7: methylmalonate-semialdehyde dehydrogenase (CoA acylating) (EC 1.2.1.27). Genes: iolA (BEH_09615, A0A1X7E2Y9)
  2-methyl-3-oxopropanoate + NAD(+) + CoA + H2O = propanoyl-CoA + hydrogencarbonate + NADH + H(+) [RHEA:20804]
  3-oxopropanoate + NAD(+) + CoA + H2O = hydrogencarbonate + acetyl-CoA + NADH + H(+) [RHEA:76615]
Step 7 of 7: methylmalonate-semialdehyde dehydrogenase (CoA acylating) (EC 1.2.1.27). Genes: iolA (BEH_08235, A0A1X7G379)
  3-oxopropanoate + NAD(+) + CoA + H2O = hydrogencarbonate + acetyl-CoA + NADH + H(+) [RHEA:76615]
  2-methyl-3-oxopropanoate + NAD(+) + CoA + H2O = propanoyl-CoA + hydrogencarbonate + NADH + H(+) [RHEA:20804]
